Regulon: Cagra.4190s0017 targets
Species: Capsella grandiflora
Database: PlantRegMap
Method: promoter scan with the factor's binding motif, no further support

Genes with the motif in their promoter (229):
Cagra.4169s0012, Cagra.1850s0016, Cagra.1131s0017, Cagra.1533s0009, Cagra.3356s0002, Cagra.3467s0057, Cagra.3356s0001, Cagra.3782s0007, Cagra.5013s0005, Cagra.1968s0021, Cagra.2236s0020, Cagra.4396s0042, Cagra.0891s0089, Cagra.2197s0002, Cagra.2097s0018, Cagra.2438s0010, Cagra.1150s0016, Cagra.0090s0014, Cagra.6594s0011, Cagra.4214s0006, Cagra.3807s0005, Cagra.1671s0192, Cagra.0062s0031, Cagra.1671s0016, Cagra.14421s0003,
Cagra.6296s0007, Cagra.0605s0005, Cagra.1896s0001, Cagra.22079s0002, Cagra.0301s0030, Cagra.10221s0013, Cagra.0084s0025, Cagra.0338s0009, Cagra.26575s0001, Cagra.4153s0017, Cagra.2407s0005, Cagra.5588s0004, Cagra.10221s0014, Cagra.1796s0005, Cagra.1043s0034, Cagra.0380s0013, Cagra.1150s0035, Cagra.5641s0034, Cagra.4169s0013, Cagra.1044s0002, Cagra.3501s0034, Cagra.25489s0009, Cagra.0301s0070, Cagra.0917s0082, Cagra.2374s0047,
Cagra.5862s0024, Cagra.3364s0002, Cagra.1777s0024, Cagra.16435s0017, Cagra.0434s0042, Cagra.4235s0005, Cagra.0086s0058, Cagra.4497s0009, Cagra.5323s0016, Cagra.12686s0001, Cagra.3373s0042, Cagra.1822s0065, Cagra.7250s0001, Cagra.0686s0025, Cagra.27427s0002, Cagra.3467s0052, Cagra.0925s0057, Cagra.0495s0074, Cagra.0301s0035, Cagra.9568s0010, Cagra.12076s0009, Cagra.2337s0002, Cagra.6652s0003, Cagra.0096s0061, Cagra.0897s0028,
Cagra.1365s0105, Cagra.0454s0005, Cagra.1838s0014, Cagra.7250s0002, Cagra.0134s0006, Cagra.3553s0001, Cagra.7999s0005, Cagra.2097s0016, Cagra.0683s0005, Cagra.1508s0047, Cagra.2192s0010, Cagra.2973s0001, Cagra.3388s0005, Cagra.24411s0001, Cagra.1742s0050, Cagra.1850s0038, Cagra.0926s0116, Cagra.1365s0014, Cagra.25796s0001, Cagra.3356s0070, Cagra.0568s0129, Cagra.4622s0003, Cagra.0483s0066, Cagra.1433s0002, Cagra.3356s0034,
Cagra.0239s0018, Cagra.0301s0057, Cagra.6617s0007, Cagra.1730s0002, Cagra.0062s0004, Cagra.2181s0004, Cagra.11220s0007, Cagra.3432s0002, Cagra.1642s0087, Cagra.2238s0075, Cagra.1189s0019, Cagra.26809s0001, Cagra.1822s0013, Cagra.0004s0004, Cagra.19576s0001, Cagra.1655s0057, Cagra.1361s0052, Cagra.1361s0005, Cagra.8284s0007, Cagra.4395s0045, Cagra.11786s0003, Cagra.2374s0021, Cagra.2381s0002, Cagra.0077s0005, Cagra.1671s0411,
Cagra.1561s0020, Cagra.3388s0008, Cagra.10303s0004, Cagra.1670s0028, Cagra.24542s0001, Cagra.0157s0008, Cagra.8904s0001, Cagra.7520s0007, Cagra.0483s0089, Cagra.2350s0092, Cagra.2337s0001, Cagra.2935s0020, Cagra.0064s0002, Cagra.4343s0002, Cagra.1822s0078, Cagra.3839s0004, Cagra.4686s0017, Cagra.0434s0043, Cagra.1225s0055, Cagra.0495s0066, Cagra.0202s0042, Cagra.4006s0009, Cagra.1742s0040, Cagra.14303s0005, Cagra.3474s0006,
Cagra.9380s0004, Cagra.0352s0016, Cagra.0334s0004, Cagra.3126s0009, Cagra.0534s0007, Cagra.0807s0002, Cagra.4395s0200, Cagra.3364s0019, Cagra.2692s0003, Cagra.2238s0020, Cagra.0147s0060, Cagra.2117s0036, Cagra.1158s0006, Cagra.0578s0067, Cagra.1822s0051, Cagra.5954s0002, Cagra.9217s0004, Cagra.21986s0003, Cagra.1905s0002, Cagra.1013s0003, Cagra.0447s0002, Cagra.13923s0004, Cagra.6197s0010, Cagra.21227s0001, Cagra.6372s0004,
Cagra.3744s0008, Cagra.10304s0012, Cagra.5647s0017, Cagra.4122s0006, Cagra.0026s0017, Cagra.4415s0002, Cagra.2771s0007, Cagra.0568s0181, Cagra.2117s0063, Cagra.0562s0030, Cagra.1961s0051, Cagra.3782s0019, Cagra.6617s0006, Cagra.8897s0001, Cagra.3648s0002, Cagra.1670s0027, Cagra.4395s0222, Cagra.25413s0001, Cagra.0062s0017, Cagra.10875s0001, Cagra.5804s0003, Cagra.15322s0001, Cagra.0926s0103, Cagra.4395s0189, Cagra.4093s0015,
Cagra.0007s0040, Cagra.10445s0002, Cagra.3573s0005, Cagra.0853s0006, Cagra.0578s0082, Cagra.2117s0062, Cagra.2235s0025, Cagra.2104s0031, Cagra.6622s0015, Cagra.6624s0014, Cagra.1884s0010, Cagra.1232s0022, Cagra.9801s0004, Cagra.5249s0016, Cagra.2622s0006, Cagra.0891s0036, Cagra.6777s0011, Cagra.1876s0008, Cagra.6664s0001, Cagra.3519s0024, Cagra.20132s0008, Cagra.12206s0003, Cagra.3395s0001, Cagra.4686s0016, Cagra.0239s0017,
Cagra.0698s0024, Cagra.2374s0001, Cagra.3862s0002, Cagra.1725s0039
